LPS lipid A biosynthesis in Flavobacterium crocinum

Class: Bacterial outer membrane biogenesis. Proteins placed by automatic annotation (unreviewed entries).

Member: UDP-3-O-(3-hydroxymyristoyl)glucosamine N-acyltransferase (EC 2.3.1.191). Genes: lpxD (HYN56_13930, A0A2S1YMG4), lpxD (HYN56_17625, A0A2S1YPD6)
  a UDP-3-O-[(3R)-3-hydroxyacyl]-alpha-D-glucosamine + a (3R)-hydroxyacyl-[ACP] = a UDP-2-N,3-O-bis[(3R)-3-hydroxyacyl]-alpha-D-glucosamine + holo-[ACP] + H(+) [RHEA:53836]
